tRNA modification in Veillonella parvula DSM 2008

Genome GCF_000024945.1 (Negativicutes); 41 of 67 orthologous groups present.

- DusA, tRNA-dihydrouridine synthase (COG0042; EC 1.3.1.91): VPAR_RS02575 (WP_012864047.1, 328 aa)
  (1) 5,6-dihydrouridine(20) in tRNA + NADP(+) = uridine(20) in tRNA + NADPH + H(+). (2) 5,6-dihydrouridine(20) in tRNA + NAD(+) = uridine(20) in tRNA + NADH + H(+)
- MiaA, tRNA A37 N6-isopentenylltransferase MiaA (COG0324; EC 2.5.1.75): VPAR_RS04430 (WP_012864326.1, 309 aa)
  adenosine(37) in tRNA + dimethylallyl diphosphate = N(6)-dimethylallyladenosine(37) in tRNA + diphosphate
- MiaB, tRNA A37 methylthiotransferase MiaB (COG0621; EC 2.8.4.3): VPAR_RS04405 (WP_012864321.1, 437 aa), VPAR_RS04490 (WP_012864333.1, 431 aa), VPAR_RS06070 (WP_012864573.1, 448 aa)
  N(6)-dimethylallyladenosine(37) in tRNA + (sulfur carrier)-SH + AH2 + 2 S-adenosyl-L-methionine = 2-methylsulfanyl-N(6)-dimethylallyladenosine(37) in tRNA + (sulfur carrier)-H + 5'-deoxyadenosine + L-methionine + A + S-adenosyl-L-homocysteine + 2 H(+)
- TsaB, tRNA A37 threonylcarbamoyladenosine modification protein TsaB (COG1214): VPAR_RS05255 (WP_012864457.1, 252 aa)
- TsaC, tRNA A37 threonylcarbamoyladenosine synthetase subunit TsaC/SUA5/YrdC (COG0009; EC 2.7.7.87): VPAR_RS05545 (WP_012864500.1, 343 aa)
  L-threonine + hydrogencarbonate + ATP = L-threonylcarbamoyladenylate + diphosphate + H2O
- TsaD, tRNA A37 threonylcarbamoyltransferase TsaD (COG0533; EC 2.3.1.234): VPAR_RS04650 (WP_012864358.1, 317 aa), VPAR_RS05245 (WP_012864455.1, 343 aa)
  L-threonylcarbamoyladenylate + adenosine(37) in tRNA = N(6)-L-threonylcarbamoyladenosine(37) in tRNA + AMP + H(+)
- TsaE, tRNA A37 threonylcarbamoyladenosine biosynthesis protein TsaE (COG0802): VPAR_RS05260 (WP_012864458.1, 164 aa)
- TcdA, tRNA A37 threonylcarbamoyladenosine dehydratase (COG1179): VPAR_RS02310 (WP_012864005.1, 212 aa), VPAR_RS06975 (WP_012864695.1, 235 aa)
- Bud32, tRNA A37 threonylcarbamoyltransferase component Bud32 (COG3642): VPAR_RS08705 (WP_004694659.1, 248 aa)
- TrmB, tRNA G46 N7-methylase TrmB (COG0220; EC 2.1.1.33): VPAR_RS01720 (WP_012863913.1, 219 aa), VPAR_RS07060 (WP_012864708.1, 538 aa)
  guanosine(46) in tRNA + S-adenosyl-L-methionine = N(7)-methylguanosine(46) in tRNA + S-adenosyl-L-homocysteine
- TrmD, tRNA G37 N-methylase TrmD (COG0336; EC 2.1.1.228): VPAR_RS02935 (WP_012864103.1, 271 aa)
  guanosine(37) in tRNA + S-adenosyl-L-methionine = N(1)-methylguanosine(37) in tRNA + S-adenosyl-L-homocysteine + H(+)
- MnmA, tRNA U34 2-thiouridine synthase MnmA/TrmU, contains the PP-loop ATPase domain (COG0482; EC 2.8.1.13): VPAR_RS04440 (WP_004695727.1, 353 aa)
  S-sulfanyl-L-cysteinyl-[protein] + uridine(34) in tRNA + AH2 + ATP = 2-thiouridine(34) in tRNA + L-cysteinyl-[protein] + A + AMP + diphosphate + H(+)
- MnmE, tRNA U34 5-carboxymethylaminomethyl modifying GTPase MnmE/TrmE (COG0486): VPAR_RS09450 (WP_012865044.1, 461 aa)
- MnmG, tRNA U34 5-carboxymethylaminomethyl modifying enzyme MnmG/GidA (COG0445): VPAR_RS09445 (WP_012865043.1, 623 aa)
- PcnB, tRNA nucleotidyltransferase/poly(A) polymerase (COG0617; EC 2.7.7.72): VPAR_RS07775 (WP_012864775.1, 472 aa)
  a tRNA precursor + 2 CTP + ATP = a tRNA with a 3' CCA end + 3 diphosphate
- QueA, S-adenosylmethionine:tRNA-ribosyltransferase-isomerase (queuine synthetase) (COG0809; EC 2.4.99.17): VPAR_RS03000 (WP_012864114.1, 341 aa)
  7-aminomethyl-7-carbaguanosine(34) in tRNA + S-adenosyl-L-methionine = epoxyqueuosine(34) in tRNA + adenine + L-methionine + 2 H(+)
- QueC, 7-cyano-7-deazaguanine synthase (queuosine biosynthesis) (COG0603; EC 6.3.4.20): VPAR_RS07945 (WP_012864801.1, 229 aa)
  7-carboxy-7-carbaguanine + NH4(+) + 2 ATP = 7-cyano-7-carbaguanine + 2 AMP + 2 diphosphate + 2 H(+)
- QueD, 6-pyruvoyl-tetrahydropterin synthase (COG0720; EC 4.1.2.50): VPAR_RS06035 (WP_012864569.1, 112 aa)
  7,8-dihydroneopterin 3'-triphosphate + H2O = 6-carboxy-5,6,7,8-tetrahydropterin + triphosphate + acetaldehyde + 2 H(+)
- QueE, 7-carboxy-7-deazaguanine synthase NrdG/QueE (COG0602; EC:4.3.99.3): VPAR_RS03480 (WP_012864186.1, 165 aa), VPAR_RS06030 (WP_012864568.1, 247 aa)
  6-carboxy-5,6,7,8-tetrahydropterin + H(+) = 7-carboxy-7-carbaguanine + NH4(+)
- QueFC, NADPH-dependent 7-cyano-7-deazaguanine reductase QueF, C-terminal domain (COG0780; EC 1.7.1.13): VPAR_RS00695 (WP_004697960.1, 165 aa)
  7-aminomethyl-7-carbaguanine + 2 NADP(+) = 7-cyano-7-carbaguanine + 2 NADPH + 3 H(+)
- QueG, Epoxyqueuosine reductase QueG (queuosine biosynthesis) (COG1600; EC 1.17.99.6): VPAR_RS01410 (WP_012863858.1, 294 aa)
  epoxyqueuosine(34) in tRNA + AH2 = queuosine(34) in tRNA + A + H2O
- SpoU, tRNA G18 (ribose-2'-O)-methylase SpoU (COG0566; EC 2.1.1.34): VPAR_RS04535 (WP_012864339.1, 264 aa), VPAR_RS05120 (WP_012864438.1, 243 aa)
  guanosine(18) in tRNA + S-adenosyl-L-methionine = 2'-O-methylguanosine(18) in tRNA + S-adenosyl-L-homocysteine + H(+)
- TadA, tRNA(Arg) A34 adenosine deaminase TadA (COG0590; EC 3.5.4.33): VPAR_RS09520 (WP_306420866.1, 183 aa)
  adenosine(34) in tRNA + H2O + H(+) = inosine(34) in tRNA + NH4(+)
- RluF, tRNA(Tyr)-35 pseudouridylate synthase RluF (COG1187): VPAR_RS04195 (WP_012864294.1, 242 aa), VPAR_RS04620 (WP_012864354.1, 232 aa)
- Tgt, Queuine/archaeosine tRNA-ribosyltransferase (COG0343; EC 2.4.2.29): VPAR_RS03005 (WP_012864115.1, 371 aa)
  7-aminomethyl-7-carbaguanine + guanosine(34) in tRNA = 7-aminomethyl-7-carbaguanosine(34) in tRNA + guanine
- TilS, tRNA(Ile)-lysidine synthase TilS/MesJ or tRNA-C32 2-thiocytidine synthase TtcA (COG0037; EC 6.3.4.19;EC 2.8.1.-): VPAR_RS02545 (WP_012864041.1, 332 aa)
  cytidine(34) in tRNA(Ile2) + L-lysine + ATP = lysidine(34) in tRNA(Ile2) + AMP + diphosphate + H(+)
- TmcAL, tRNA(Met) C34-N4-acetylcytidine synthase TmcAL (COG1323; EC 6.3.4.-): VPAR_RS06230 (WP_012864596.1, 397 aa)
- Trl1, tRNA splicing ligase (COG5324): VPAR_RS03915 (WP_012864250.1, 734 aa)
- Trm4, tRNA-C34 or C48 C5-methylase Trm4/Trm9 (COG0144; EC:2.1.1.229;EC 2.1.1.-): VPAR_RS04310 (WP_012864311.1, 451 aa)
  5-(carboxymethyl)uridine(34) in tRNA + S-adenosyl-L-methionine = 5-(2-methoxy-2-oxoethyl)uridine(34) in tRNA + S-adenosyl-L-homocysteine
- TrmA, tRNA/tmRNA/rRNA uracil-C5-methylase, TrmA/RlmC/RlmD family (COG2265; EC 2.1.1.35;EC 2.1.1.189;EC 2.1.1.190): VPAR_RS00960 (WP_012863788.1, 273 aa), VPAR_RS03615 (WP_042466731.1, 505 aa)
  uridine(54) in tRNA + S-adenosyl-L-methionine = 5-methyluridine(54) in tRNA + S-adenosyl-L-homocysteine + H(+); uridine(747) in 23S rRNA + S-adenosyl-L-methionine = 5-methyluridine(747) in 23S rRNA + S-adenosyl-L-homocysteine + H(+); uridine(1939) in 23S rRNA + S-adenosyl-L-methionine = 5-methyluridine(1939) in 23S rRNA + S-adenosyl-L-homocysteine + H(+)
- TrmFO, Folate-dependent tRNA-U54 methylase TrmFO/GidA (COG1206; EC 2.1.1.74): VPAR_RS04890 (WP_012864400.1, 438 aa)
  (1) uridine(54) in tRNA + (6R)-5,10-methylene-5,6,7,8-tetrahydrofolate + NADH + H(+) = 5-methyluridine(54) in tRNA + (6S)-5,6,7,8-tetrahydrofolate + NAD(+). (2) uridine(54) in tRNA + (6R)-5,10-methylene-5,6,7,8-tetrahydrofolate + NADPH + H(+) = 5-methyluridine(54) in tRNA + (6S)-5,6,7,8-tetrahydrofolate + NADP(+)
- Dcm, tRNA-C38 C5-methylase DNMT2/TRDMT1 (COG0270; EC 2.1.1.204): VPAR_RS00925 (WP_012863782.1, 423 aa)
  cytidine(38) in tRNA + S-adenosyl-L-methionine = 5-methylcytidine(38) in tRNA + S-adenosyl-L-homocysteine + H(+)
- CmoB, tRNA-U34 carboxymethyltransferase CmoB (COG0500; EC 2.5.1.-): VPAR_RS04685 (WP_012864364.1, 191 aa)
- CmoM, tRNA-U34 5-carboxymethoxyuridine methylase CmoM (COG2227; EC:2.1.1.-): VPAR_RS06645 (WP_012864656.1, 271 aa)
- TapT, tRNA-U47 aminocarboxypropyltransferase TapT (COG1187; EC:2.5.1.25): VPAR_RS04195 (WP_012864294.1, 242 aa), VPAR_RS04620 (WP_012864354.1, 232 aa)
  a uridine in tRNA + S-adenosyl-L-methionine = a 3-[(3S)-3-amino-3-carboxypropyl]uridine in tRNA + S-methyl-5'-thioadenosine + H(+)
- TrmK, tRNA-A22 N1-methylase (COG2384; EC 2.1.1.217): VPAR_RS06015 (WP_012864566.1, 240 aa)
  adenosine(22) in tRNA + S-adenosyl-L-methionine = N(1)-methyladenosine(22) in tRNA + S-adenosyl-L-homocysteine + H(+)
- TrmL, tRNA(Leu) C34 or U34 (ribose-2'-O)-methylase TrmL, contains SPOUT domain (COG0219; EC 2.1.1.207): VPAR_RS06705 (WP_004696651.1, 161 aa)
  (1) cytidine(34) in tRNA + S-adenosyl-L-methionine = 2'-O-methylcytidine(34) in tRNA + S-adenosyl-L-homocysteine + H(+). (2) 5-carboxymethylaminomethyluridine(34) in tRNA(Leu) + S-adenosyl-L-methionine = 5-carboxymethylaminomethyl-2'-O-methyluridine(34) in tRNA(Leu) + S-adenosyl-L-homocysteine + H(+)
- TrmN6, tRNA1(Val) A37 N6-methylase TrmN6 (COG4123; EC 2.1.1.223): VPAR_RS00070 (WP_012863624.1, 199 aa), VPAR_RS03120 (WP_012864131.1, 241 aa)
  adenosine(37) in tRNA1(Val) + S-adenosyl-L-methionine = N(6)-methyladenosine(37) in tRNA1(Val) + S-adenosyl-L-homocysteine + H(+)
- TrmR, tRNA 5-hydroxyU34 O-methylase TrmR/YrrM (COG4122; EC 2.1.1.-): VPAR_RS05940 (WP_012864558.1, 202 aa)
- TruA, tRNA-U38,U39,U40 pseudouridine synthase TruA (COG0101; EC 5.4.99.12): VPAR_RS07455 (WP_012864758.1, 261 aa)
  uridine(38/39/40) in tRNA = pseudouridine(38/39/40) in tRNA
- TruB, tRNA-U55 pseudouridine synthase TruB (COG0130; EC 5.4.99.25): VPAR_RS03980 (WP_012864262.1, 313 aa)
  uridine(55) in tRNA = pseudouridine(55) in tRNA
Not found in this genome: MiaE (COG4445), Pcc1 (COG2892), Trm11 (COG1041), MnmC (COG4121), CCA1 (COG1746), Cgi121 (COG1617), Gcd14 (COG2519), Pus10 (COG1258), SEN2 (COG1676), SelU (COG2603), Tan1 (COG1818), Thg1 (COG4021), TiaS (COG1571), TmcA (COG1444), Trm5 (COG2520), Trm7 (COG0293), TrmJ (COG0565), TrmO (COG1720), TrmY (COG1901), Trm1 (COG1867), Trm10 (COG2419), Trm14 (COG0116), TruD (COG0585), Tyw1 (COG0731), Tyw3 (COG1590),  (COG2117)
